Organism: Citricoccus muralis. Proteins placed by automatic annotation (unreviewed entries).

Other members. Genes: pafA (C8E99_0907, A0A3D9LBS0)

Pathway: protein pupylation (protein modification) in Citricoccus muralis.
